Organism: Cyanidioschyzon merolae
Source: MapMan bin assignment (Mercator4 X4, Ensembl Plants 39)

BET5 component (1):
- CYME_CMS324C (hypothetical protein)

BET3 component (1):
CYME_CMG085C

TRS23 component (1):
CYME_CML280C

TRS31 component (1):
- CYME_CMT551C (hypothetical protein)

TRS33 component (1):
- CYME_CMN321C (hypothetical protein)

MapMan bin: Vesicle trafficking > target membrane tethering > TRAPP (Trafficking-Protein-Particle) complexes > TRAPP-I/II/III complex-shared components
Identifier: 22.7.7.1
Parent bin: Vesicle trafficking > target membrane tethering > TRAPP (Trafficking-Protein-Particle) complexes
Child terms with annotated genes: Vesicle trafficking > target membrane tethering > TRAPP (Trafficking-Protein-Particle) complexes > TRAPP-I/II/III complex-shared components > BET5 component (1); Vesicle trafficking > target membrane tethering > TRAPP (Trafficking-Protein-Particle) complexes > TRAPP-I/II/III complex-shared components > BET3 component (1); Vesicle trafficking > target membrane tethering > TRAPP (Trafficking-Protein-Particle) complexes > TRAPP-I/II/III complex-shared components > TRS23 component (1); Vesicle trafficking > target membrane tethering > TRAPP (Trafficking-Protein-Particle) complexes > TRAPP-I/II/III complex-shared components > TRS31 component (1); Vesicle trafficking > target membrane tethering > TRAPP (Trafficking-Protein-Particle) complexes > TRAPP-I/II/III complex-shared components > TRS33 component (1)
